ADP-L-glycero-beta-D-manno-heptose biosynthesis in Candidimonas nitroreducens

Class: Nucleotide-sugar biosynthesis. Proteins placed by automatic annotation (unreviewed entries).

Sub-pathway: ADP-L-glycero-beta-D-manno-heptose from D-glycero-beta-D-manno-heptose 7-phosphate
Step 4 of 4: ADP-glyceromanno-heptose 6-epimerase (EC 5.1.3.20). Genes: rfaD (CEY11_03480, A0A225N1R7)
  ADP-D-glycero-beta-D-manno-heptose = ADP-L-glycero-beta-D-manno-heptose [RHEA:17577]
